Lelliottia_amnigena_S4_bc4__testmultiplegenomes_RAST_fbamodel_SEED_model (TheMEMOLab/SalmonMicrobialGenomeAtlas_SMGA): Ascorbate and aldarate metabolism
Organism: Lelliottia amnigena
5 reactions and 3 genes.
The model file names no subsystems; reactions are grouped by the subsystem or pathway that their identifiers have in BiGG, VMH, KEGG or MetaCyc, so a group may be only a fragment of its pathway.

1. galactarate hydro lyase 5 dehydro 4 deoxy D glucarate forming, EC 4.2.1.42
   D-Mucic acid → H2O + 5-Dehydro-4-deoxy-D-glucarate  (cytosol_0)
   Genes: Lelliottia_amnigena_S4_bc4__testmultiplegenomes.RAST.CDS.1745

2. 5-Dehydro-4-deoxy-D-glucarate tartronate-semialdehyde-lyase, EC 4.1.2.20
   5-Dehydro-4-deoxy-D-glucarate ⇌ Pyruvate + Tartronate semialdehyde  (cytosol_0)
   Genes: Lelliottia_amnigena_S4_bc4__testmultiplegenomes.RAST.CDS.1742

3. rxn02346, EC 4.1.2.20
   Pyruvate + Tartronate semialdehyde ⇌ 2-Dehydro-3-deoxy-D-glucarate  (cytosol_0)
   Genes: Lelliottia_amnigena_S4_bc4__testmultiplegenomes.RAST.CDS.1742

4. D-glucarate hydro-lyase, EC 4.2.1.40
   D-Glucarate → H2O + 2-Dehydro-3-deoxy-D-glucarate  (cytosol_0)
   Genes: Lelliottia_amnigena_S4_bc4__testmultiplegenomes.RAST.CDS.1395

5. D-Glucarate hydro-lyase, EC 4.2.1.40
   D-Glucarate → H2O + 5-Dehydro-4-deoxy-D-glucarate  (cytosol_0)
   Genes: Lelliottia_amnigena_S4_bc4__testmultiplegenomes.RAST.CDS.1395